Organism: Patagioenas fasciata monilis. Proteins placed by automatic annotation (unreviewed entries).

Other members. Genes: TH (AV530_013242, A0A1V4JNV1)

Pathway: dopamine biosynthesis (catecholamine biosynthesis) in Patagioenas fasciata monilis.
